Cyanoamino acid metabolism - Burkholderia humptydooensis FDAARGOS_899
KEGG pathway bhg00460
Organism: Burkholderia humptydooensis FDAARGOS_899 (Prokaryotes > Bacteria > Betaproteobacteria > Burkholderia)
Derived from the reference map by orthology, which does not show that the pathway is active here.
Class: Metabolism > Metabolism of other amino acids

## Reactions
- alpha-Aminopropiononitrile => Alanine. alpha-Aminopropiononitrile + 2 H2O <=> Alanine + Ammonia (R03542, EC 3.5.5.1). Catalysed by nitrilase: I6G56_18495.
- gamma-Amino-gamma-cyanobutanoate => Glutamate. gamma-Amino-gamma-cyanobutanoate + 2 H2O <=> Glutamate + Ammonia (R01887, EC 3.5.5.1). Catalysed by nitrilase: I6G56_18495.
- L-Asparagine => L-Aspartate. L-Asparagine + H2O <=> L-Aspartate + Ammonia (R00485, EC 3.5.1.1). Catalysed by L-asparaginase: I6G56_12340; L-asparaginase / beta-aspartyl-peptidase: I6G56_21465.
- 3-Cyano-L-alanine => gamma-Glutamyl-beta-cyanoalanine. 3-Cyano-L-alanine + L-Glutamate <=> gamma-Glutamyl-beta-cyanoalanine + H2O (R03970, EC 2.3.2.2). Catalysed by gamma-glutamyltranspeptidase / glutathione hydrolase: ggt (I6G56_03520), I6G56_04660, ggt (I6G56_21610).
- 3-Aminopropiononitrile => gamma-Glutamyl-beta-aminopropiononitrile. 3-Aminopropiononitrile + L-Glutamate <=> gamma-Glutamyl-beta-aminopropiononitrile + H2O (R03971, EC 2.3.2.2). Catalysed by gamma-glutamyltranspeptidase / glutathione hydrolase: ggt, I6G56_04660.
- Dhurrin => (S)-4-Hydroxymandelonitrile. Dhurrin + H2O <=> (S)-4-Hydroxymandelonitrile + beta-D-Glucose (R10035, EC 3.2.1.21). Catalysed by beta-glucosidase: I6G56_06170, I6G56_32390.
- Glycine <=> L-Serine. 5,10-Methylenetetrahydrofolate + Glycine + H2O <=> Tetrahydrofolate + L-Serine (R00945, EC 2.1.2.1). Catalysed by glycine hydroxymethyltransferase: I6G56_16445, I6G56_25295.
- Prunasin => Mandelonitrile. Prunasin + H2O <=> Mandelonitrile + D-Glucose (R02558, EC 3.2.1.21). Catalysed by beta-glucosidase: I6G56_06170, I6G56_32390.
- Amygdalin => Prunasin. Prunasin + D-Glucose <=> Amygdalin + H2O (R02985, EC 3.2.1.21). Catalysed by beta-glucosidase: I6G56_06170, I6G56_32390.
- Lotaustralin => (2R)-2-Hydroxy-2-methylbutanenitrile. Lotaustralin + H2O <=> (2R)-2-Hydroxy-2-methylbutanenitrile + beta-D-Glucose (R10039, EC 3.2.1.21). Catalysed by beta-glucosidase: I6G56_06170, I6G56_32390.
- Linamarin => Acetone cyanohydrin. Linamarin + H2O <=> Acetone cyanohydrin + beta-D-Glucose (R10040, EC 3.2.1.21). Catalysed by beta-glucosidase: I6G56_06170, I6G56_32390.
